Organism: Bacteroides faecium. Proteins placed by automatic annotation (unreviewed entries).

Sub-pathway: CTP from cytidine
Step 1 of 3: uridine/cytidine kinase (EC 2.7.1.48). Genes: udk (BacF7301_14830, A0A6H0KQN4)
  cytidine + ATP = CMP + ADP + H(+) [RHEA:24674]
  uridine + ATP = UMP + ADP + H(+) [RHEA:16825]

Pathway: CTP biosynthesis via salvage pathway (pyrimidine metabolism) in Bacteroides faecium.
